Pathway: Cobalamin transport and metabolism - Fusobacterium nucleatum subsp. nucleatum ATCC 25586
KEGG pathway fnu04980
Organism: Fusobacterium nucleatum subsp. nucleatum ATCC 25586 (Prokaryotes > Bacteria > Fusobacteriota > Fusobacterium)
Projected from a reference pathway through KEGG orthologs, so not all of it need apply to this organism.
Class: Organismal Systems > Digestive system

Interactions and regulation (reference wiring, genes placed by orthology)
- Key: -> activation, -| inhibition, => induced expression, =| repressed expression, --- binding, -+- dissociation, ..> indirect effect, -/- lost interaction, ... state change.
- FN1303 [MMAB] -> Cob(II)alamin (binding/association)

Genes
- FN1303: hypothetical cytosolic protein [K00798; EC 2.5.1.17]
- FN0163: 5-methyltetrahydrofolate--homocysteine methyltransferase [K00548; EC 2.1.1.13]
